A KEGG organism pathway
Organism: Lachnoanaerobaculum umeaense (Prokaryotes > Bacteria > Clostridia > Lachnoanaerobaculum)
The steps and any description are KEGG's general ones. This genome's genes are matched to them by orthology.

## Reactions
* L-Aspartate => 4-Phospho-L-aspartate. ATP + L-Aspartate <=> ADP + 4-Phospho-L-aspartate (R00480, EC 2.7.2.4). Catalysed by aspartate kinase: D4A81_08135.
* Pyruvate + L-Aspartate 4-semialdehyde => (2S,4S)-4-Hydroxy-2,3,4,5-tetrahydrodipicolinate. L-Aspartate 4-semialdehyde + Pyruvate <=> (2S,4S)-4-Hydroxy-2,3,4,5-tetrahydrodipicolinate + H2O (R10147, EC 4.3.3.7). Catalysed by 4-hydroxy-tetrahydrodipicolinate synthase: D4A81_08060.
* (2S,4S)-4-Hydroxy-2,3,4,5-tetrahydrodipicolinate => 2,3,4,5-Tetrahydrodipicolinate. 2,3,4,5-Tetrahydrodipicolinate + NAD+ + H2O <=> (2S,4S)-4-Hydroxy-2,3,4,5-tetrahydrodipicolinate + NADH + H+ (R04198, EC 1.17.1.8). Catalysed by 4-hydroxy-tetrahydrodipicolinate reductase: D4A81_08055.
* (2S,4S)-4-Hydroxy-2,3,4,5-tetrahydrodipicolinate => 2,3,4,5-Tetrahydrodipicolinate. 2,3,4,5-Tetrahydrodipicolinate + NADP+ + H2O <=> (2S,4S)-4-Hydroxy-2,3,4,5-tetrahydrodipicolinate + NADPH + H+ (R04199, EC 1.17.1.8). Catalysed by 4-hydroxy-tetrahydrodipicolinate reductase: D4A81_08055.

## Other genes on the map
* asd (D4A81_05485): aspartate-semialdehyde dehydrogenase [K00133; EC 1.2.1.11]

Name of this pathway: Monobactam biosynthesis - Lachnoanaerobaculum umeaense
KEGG pathway lua00261
Class: Metabolism > Biosynthesis of other secondary metabolites
